Organism: Aeromonas diversa CDC 2478-85. Proteins placed by automatic annotation (unreviewed entries).

Sub-pathway: prephenate from chorismate
Step 1 of 1: chorismate mutase (EC 5.4.99.5); prephenate dehydratase (EC 4.2.1.51). Genes: G114_12879 (N9TZH3)
  chorismate = prephenate [RHEA:13897]
  prephenate + H(+) = 3-phenylpyruvate + CO2 + H2O [RHEA:21648]

Not placed at a step:
Other members. Genes: tyrA (G114_16795, N9VGK4)

Pathway: prephenate biosynthesis (metabolic intermediate biosynthesis) in Aeromonas diversa CDC 2478-85.
